Organism: Penicillium flavigenum. Proteins placed by automatic annotation (unreviewed entries).

Other members. Genes: PENFLA_c021G06334 (A0A1V6SWT3), PENFLA_c002G00307 (A0A1V6TWA2)

Pathway: selenocysteinyl-tRNA(Sec) biosynthesis (aminoacyl-trna biosynthesis) in Penicillium flavigenum.
